Arachidonic acid metabolism in Mycobacterium liflandii (strain 128FXT)
Subsystem of Path2Models BMID000000142098, a genome-scale metabolic model of Mycobacterium liflandii (strain 128FXT). It holds 1 reaction and 2 genes.
The model assigns no subsystems; reactions are grouped by the KEGG pathway of their KEGG reaction, so a group may be only a fragment of its pathway. Arrows are two-way because the pipeline did not curate directions.

1. (5-Glutamyl)-peptide:amino-acid 5-glutamyltransferase, EC 2.3.2.2
   H(+) + an L-amino acid + leukotriene C4 <-> 5-L-glutamyl amino acid + leukotriene D4  (intracellular)
   Genes: MULP_03963 or MULP_05161

Genes: MULP_03963, MULP_05161